Organism: Brachypodium distachyon. Proteins placed by automatic annotation (unreviewed entries).

Member: phosphoenolpyruvate carboxykinase (ATP) (EC 4.1.1.49). Genes: LOC100830661 (I1H7B8), LOC100830278 (A0A0Q3E8U5)
  oxaloacetate + ATP = phosphoenolpyruvate + ADP + CO2 [RHEA:18617]

Pathway: gluconeogenesis (carbohydrate biosynthesis) in Brachypodium distachyon.
